Glyoxylate and dicarboxylate metabolism in Serratia odorifera DSM 4582

Class: Carbohydrate metabolism. Proteins placed by automatic annotation (unreviewed entries).

Member: 2-dehydro-3-deoxy-phosphogluconate aldolase (EC 4.1.2.14). Genes: eda (HMPREF0758_1685, D4E0I5), eda (HMPREF0758_3441, D4E5J1)
  2-dehydro-3-deoxy-6-phospho-D-gluconate = D-glyceraldehyde 3-phosphate + pyruvate [RHEA:17089]
